# Drug metabolism - cytochrome P450 - Bombus terrestris (buff-tailed bumblebee)
KEGG pathway bter00982
Organism: Bombus terrestris (buff-tailed bumblebee) (Eukaryotes > Animals > Insects > Hymenoptera)
Genes are placed on KEGG's reference pathway by orthology. The organism may not use every step.
Class: Metabolism > Xenobiotics biodegradation and metabolism

## Reactions
Morphine (BAN) => Morphine-3-glucuronide. Morphine + UDP-glucuronate <=> Morphine-3-glucuronide + UDP (R08262, EC 2.4.1.17). Catalysed by glucuronosyltransferase: 100645384, 100645683, 100645567, 100647646, 100647883, 100648003, 100649407, 100646290, 100642358, 100651802.
Morphine (BAN) => Morphine-6-glucuronide. Morphine + UDP-glucuronate <=> Morphine-6-glucuronide + UDP (R08263, EC 2.4.1.17). Catalysed by glucuronosyltransferase: 100645384, 100645683, 100645567, 100647646, 100647883, 100648003, 100649407, 100646290, 100642358, 100651802.
Codeine (USP) => Codeine-6-glucuronide. UDP-glucuronate + Codeine <=> UDP + Codeine-6-glucuronide (R08261, EC 2.4.1.17). Catalysed by glucuronosyltransferase: 100645384, 100645683, 100645567, 100647646, 100647883, 100648003, 100649407, 100646290, 100642358, 100651802.
Aldophosphamide => 4-Glutathionyl cyclophosphamide. Aldophosphamide + Glutathione <=> 4-Glutathionyl cyclophosphamide + H2O (R08280, EC 2.5.1.18). Catalysed by glutathione S-transferase: 100646009, 100650118, 100651606, gfzf (100646355), 100644200, 100652331, 100645775, 105667074, 100649682; prostaglandin-H2 D-isomerase / glutathione transferase: GstS4 (100650878), 100650722, 100651035, 100651245.
Aldophosphamide => Alcophosphamide. Aldophosphamide + NADH + H+ <=> Alcophosphamide + NAD+ (R08281, EC 1.1.1.1). Catalysed by S-(hydroxymethyl)glutathione dehydrogenase / alcohol dehydrogenase: Fdh (100643155).
2-Phenyl-1,3-propanediol monocarbamate => 3-Carbamoyl-2-phenylpropionaldehyde. 2-Phenyl-1,3-propanediol monocarbamate + NAD+ <=> 3-Carbamoyl-2-phenylpropionaldehyde + NADH + H+ (R08306, EC 1.1.1.1). Catalysed by S-(hydroxymethyl)glutathione dehydrogenase / alcohol dehydrogenase: Fdh.
4-Hydroxy-5-phenyltetrahydro-1,3-oxazin-2-one => 5-Phenyl-1,3-oxazinane-2,4-dione. 4-Hydroxy-5-phenyltetrahydro-1,3-oxazin-2-one + NAD+ <=> 5-Phenyl-1,3-oxazinane-2,4-dione + NADH + H+ (R08310, EC 1.1.1.1). Catalysed by S-(hydroxymethyl)glutathione dehydrogenase / alcohol dehydrogenase: Fdh.
Didemethylcitalopram => Citalopram aldehyde. Didemethylcitalopram + H2O + Oxygen <=> Citalopram aldehyde + Ammonia + Hydrogen peroxide (R08348, EC 1.4.3.4). Catalysed by monoamine oxidase: 105666363.
Demethylcitalopram => Citalopram aldehyde. Demethylcitalopram + Oxygen + H2O <=> Citalopram aldehyde + Methylamine + Hydrogen peroxide (R08347, EC 1.4.3.4). Catalysed by monoamine oxidase: 105666363.
Citalopram (USP/INN) => Citalopram aldehyde. Citalopram + Oxygen + H2O <=> Citalopram aldehyde + Dimethylamine + Hydrogen peroxide (R08346, EC 1.4.3.4). Catalysed by monoamine oxidase: 105666363.
